Pathway: Systemic lupus erythematosus - Ochotona princeps (American pika)
KEGG pathway opi05322
Organism: Ochotona princeps (American pika) (Eukaryotes > Animals > Mammals > Lagomorpha)
Genes are placed on KEGG's reference pathway by orthology. The organism may not use every step.
Class: Human Diseases > Immune disease

[Interactions and regulation (reference wiring, genes placed by orthology)]
  The complex of C1S + C1QA/C1QB/C1QC + C1R activates the complex of C4A + C2.
  The complex of C4A + C2 activates C3.
  CD80/CD86 activates CD28.
  CD40LG activates CD40.

[Genes]
  101525948: neutrophil elastase [K01327; EC 3.4.21.37]
  C1R (101532973): complement C1r subcomponent [K01330; EC 3.4.21.41]
  C1S (101519319): complement C1s subcomponent [K01331; EC 3.4.21.42]
  C2 (101519169): complement C2 [K01332; EC 3.4.21.43]
  TNF (101525561): tumor necrosis factor isoform X2 [K03156]
  CD40 (101522956): tumor necrosis factor receptor superfamily member 5 [K03160]
  CD40LG (101526084): CD40 ligand [K03161]
  C1QA (101516603): complement C1q subcomponent subunit A [K03986]
  C1QB (101516369): complement C1q subcomponent subunit B [K03987]
  C1QC (118758587): complement C1q subcomponent subunit C [K03988]
  C4A (101518028): complement C4-A isoform X2 [K03989]
  C3 (101524590): complement C3 [K03990]
  C5 (101517435): complement C5 [K03994]
  C6 (101522789): complement component C6 [K03995]
  C7 (101522297): complement component C7 [K03996]
  C8A (101530038): complement component C8 alpha chain [K03997]
  C8B (101530295): complement component C8 beta chain [K03998]
  C8G (101529562): complement component C8 gamma chain [K03999]
  C9 (101521549): complement component C9 isoform X1 [K04000]
  IFNG (101517557): interferon gamma [K04687]
  GRIN2A (101527561): glutamate receptor ionotropic, NMDA 2A isoform X1 [K05209]
  GRIN2B (101523627): glutamate receptor ionotropic, NMDA 2B [K05210]
  CD80 (101527529): T-lymphocyte activation antigen CD80 [K05412]
  CD86 (101525081): T-lymphocyte activation antigen CD86 [K05413]
  IL10 (101529586): interleukin-10 [K05443]
  ACTN1 (101519262): alpha-actinin-1 isoform X1 [K05699]
  ACTN4 (101519558): alpha-actinin-4 isoform X1 [K05699]
  101522313: low affinity immunoglobulin gamma Fc region receptor III-B-like [K06463]
  118758563: low affinity immunoglobulin gamma Fc region receptor III-A-like [K06463]
  CD28 (101517944): T-cell-specific surface glycoprotein CD28 [K06470]
  101522808: low affinity immunoglobulin gamma Fc region receptor III-like [K06472]
  101529546: high affinity immunoglobulin gamma Fc receptor I-like [K06498]
  101529790: high affinity immunoglobulin gamma Fc receptor I-like [K06498]
  101516124: HLA class II histocompatibility antigen, DP beta 1 chain-like [K06752]
  101516365: HLA class II histocompatibility antigen, DP alpha 1 chain-like [K06752]
  101532154: mamu class II histocompatibility antigen, DR alpha chain [K06752]
  101532394: HLA class II histocompatibility antigen, DQ beta 1 chain-like [K06752]
  101533271: H-2 class II histocompatibility antigen, E-S beta chain-like [K06752]
  101533349: RLA class II histocompatibility antigen, DP alpha-1 chain [K06752]
  101533755: LOW QUALITY PROTEIN: HLA class II histocompatibility antigen, DRB1 beta chain-like [K06752]
  101534001: HLA class II histocompatibility antigen, DR beta 3 chain-like [K06752]
  101534727: H-2 class II histocompatibility antigen, E-S beta chain-like [K06752]
  101534971: SLA class II histocompatibility antigen, DQ haplotype D alpha chain [K06752]
  101535219: HLA class II histocompatibility antigen, DO beta chain [K06752]
  101536192: HLA class II histocompatibility antigen, DM beta chain [K06752]
  101536435: HLA class II histocompatibility antigen, DM alpha chain [K06752]
  101536688: HLA class II histocompatibility antigen, DO alpha chain [K06752]
  TRIM21 (101534562): E3 ubiquitin-protein ligase TRIM21 [K10651; EC 2.3.2.27]
  SNRPB (101533173): small nuclear ribonucleoprotein B and B' [K11086]
  101528719: small nuclear ribonucleoprotein D1 [K11087]
  SNRPD1 (101530086): small nuclear ribonucleoprotein D1 [K11087]
  SNRPD3 (101532792): small nuclear ribonucleoprotein D3 [K11088]
  RO60 (101533950): 60 kDa SS-A/Ro ribonucleoprotein [K11089]
  SSB (101534589): lupus La protein [K11090]
  101516259: histone H2AX [K11251]
  101516897: histone H2A.V isoform X1 [K11251]
  101518236: histone H2A type 2-A [K11251]
  101518458: core histone macro-H2A.2 [K11251]
  101518478: histone H2A type 2-A [K11251]
  101519443: histone H2A type 2-C [K11251]
  101519693: histone H2A type 2-B [K11251]
  101520619: histone H2A type 1 [K11251]
  101520685: histone H2A type 1-A [K11251]
  101521757: histone H2A type 1-like [K11251]
  101522256: histone H2A type 1 [K11251]
  101522990: histone H2A type 1-H [K11251]
  101524346: histone H2A.J [K11251]
  101530371: core histone macro-H2A.1 isoform X1 [K11251]
  101531238: histone H2A type 1-H-like [K11251]
  101532100: histone H2A type 1-E-like [K11251]
  101532457: histone H2A-Bbd type 1-like [K11251]
  101532700: histone H2A-Bbd type 1-like [K11251]
  101533017: histone H2A type 3 [K11251]
  101533038: LOW QUALITY PROTEIN: histone H2A.Z [K11251]
  101534137: histone H2A-Bbd type 1-like [K11251]
  101536732: histone H2A.Z-like [K11251]
  105941790: histone H2A.Z-like [K11251]
  105942505: histone H2A type 1-H [K11251]
  101517252: histone H2B type 2-F [K11252]
  101518101: histone H2B-like [K11252]
  101519200: histone H2B type 1-C/E/F/G/I [K11252]
  101522003: histone H2B type 1-H-like [K11252]
  101522509: histone H2B type 1-C/E/F/G/I [K11252]
  101523210: histone H2B type F-M [K11252]
  101523235: histone H2B type 1-H [K11252]
  101528947: histone H2B subacrosomal variant-like [K11252]
  101529743: histone H2B type 1-B-like [K11252]
  101529900: histone H2B type 1-F/J/L-like [K11252]
  101531147: histone H2B type 1-C/E/F/G/I [K11252]
  101532535: histone H2B type 3-B [K11252]
  101532773: histone H2B type 3-B [K11252]
  101533438: histone H2B type 1-A [K11252]
  101517495: histone H3.3A-like [K11253]
  101518713: histone H3 [K11253]
  101520867: histone H3.1 [K11253]
  101528843: histone H3.3A [K11253]
  101529630: histone H3.3A [K11253]
  101530417: uncharacterized protein LOC101530417 [K11253]
  101530666: histone H3.1 [K11253]
  H3-4 (101533256): histone H3.1 [K11253]
  118758269: histone H3.3-like [K11253]
  101521517: histone H4 [K11254]
  101524115: histone H4 [K11254]
  101524381: histone H4-like [K11254]
  101530159: histone H4 [K11254]
  101530901: histone H4 [K11254]
  101531861: histone H4 [K11254]
